Malonyl-CoA biosynthesis in Mycobacterium intermedium

Class: Lipid metabolism. Proteins placed by automatic annotation (unreviewed entries).

Sub-pathway: malonyl-CoA from acetyl-CoA
Step 1 of 1: biotin carboxylase (EC 6.3.4.14). Genes: BST27_03085 (A0A1E3SBB7)
  N(6)-biotinyl-L-lysyl-[protein] + hydrogencarbonate + ATP = N(6)-carboxybiotinyl-L-lysyl-[protein] + ADP + phosphate + H(+) [RHEA:13501]
